Pathway: Glycolysis / Gluconeogenesis - Desulfosporosinus orientis
KEGG pathway dor00010
Organism: Desulfosporosinus orientis (Prokaryotes > Bacteria > Clostridia > Desulfosporosinus)
Projected from a reference pathway through KEGG orthologs, so not all of it need apply to this organism.
Class: Metabolism > Carbohydrate metabolism

Glycolysis (Embden-Meyerhof pathway), glucose => pyruvate (module M00001, complete in this genome)
Step 1: alpha-D-Glucose => alpha-D-Glucose 6-phosphate. ATP + alpha-D-Glucose <=> ADP + alpha-D-Glucose 6-phosphate (R01786, EC 2.7.1.1). Catalysed by hexokinase: Desor_4530.
Step 2: alpha-D-Glucose 6-phosphate <=> D-Fructose 6-phosphate (R13199, EC 5.3.1.9). Catalysed by glucose-6-phosphate isomerase: Desor_3356.
Step 3: D-Fructose 6-phosphate => D-Fructose 1,6-bisphosphate. ATP + D-Fructose 6-phosphate <=> ADP + D-Fructose 1,6-bisphosphate (R00756, EC 2.7.1.11). Catalysed by 6-phosphofructokinase 1: Desor_3357; ATP-dependent phosphofructokinase / diphosphate-dependent phosphofructokinase: Desor_0732.
Step 4: D-Fructose 1,6-bisphosphate <=> Glycerone phosphate + D-Glyceraldehyde 3-phosphate (R01068, EC 4.1.2.13). Catalysed by fructose-bisphosphate aldolase, class II: Desor_5543.
Step 5: Glycerone phosphate <=> D-Glyceraldehyde 3-phosphate. D-Glyceraldehyde 3-phosphate <=> Glycerone phosphate (R01015, EC 5.3.1.1). Catalysed by triosephosphate isomerase (TIM): Desor_5459.
Step 6: D-Glyceraldehyde 3-phosphate <=> 3-Phospho-D-glyceroyl phosphate. D-Glyceraldehyde 3-phosphate + Orthophosphate + NAD+ <=> 3-Phospho-D-glyceroyl phosphate + NADH + H+ (R01061, EC 1.2.1.12). Catalysed by glyceraldehyde 3-phosphate dehydrogenase (phosphorylating): Desor_3218, Desor_2022.
Step 7: 3-Phospho-D-glyceroyl phosphate <=> 3-Phospho-D-glycerate. ATP + 3-Phospho-D-glycerate <=> ADP + 3-Phospho-D-glyceroyl phosphate (R01512, EC 2.7.2.3). Catalysed by phosphoglycerate kinase: Desor_5460.
Step 8: 3-Phospho-D-glycerate <=> 2-Phospho-D-glycerate. 2-Phospho-D-glycerate <=> 3-Phospho-D-glycerate (R01518, EC 5.4.2.12). Catalysed by 2,3-bisphosphoglycerate-independent phosphoglycerate mutase: Desor_5458.
Step 9: 2-Phospho-D-glycerate <=> Phosphoenolpyruvate. 2-Phospho-D-glycerate <=> Phosphoenolpyruvate + H2O (R00658, EC 4.2.1.11). Catalysed by enolase 1/2/3: Desor_5457.
Step 10: Phosphoenolpyruvate => Pyruvate. ATP + Pyruvate <=> ADP + Phosphoenolpyruvate (R00200, EC 2.7.1.40). Catalysed by pyruvate kinase: Desor_3217, Desor_2023.

Gluconeogenesis, oxaloacetate => fructose-6P (module M00003, complete in this genome)
Step 1: Oxaloacetate => Phosphoenolpyruvate. ATP + Oxaloacetate <=> ADP + Phosphoenolpyruvate + CO2 (R00341, EC 4.1.1.49). Catalysed by phosphoenolpyruvate carboxykinase (ATP): Desor_1340.
Step 2: Phosphoenolpyruvate <=> 2-Phospho-D-glycerate. Reaction R00658 (Desor_5457), as in step 9 of module M00001.
Step 3: 2-Phospho-D-glycerate <=> 3-Phospho-D-glycerate. Reaction R01518 (Desor_5458), as in step 8 of module M00001.
Step 4: 3-Phospho-D-glycerate <=> 3-Phospho-D-glyceroyl phosphate. Reaction R01512 (Desor_5460), as in step 7 of module M00001.
Step 5: 3-Phospho-D-glyceroyl phosphate <=> D-Glyceraldehyde 3-phosphate. Reaction R01061 (Desor_3218, Desor_2022), as in step 6 of module M00001.
Step 6: D-Glyceraldehyde 3-phosphate <=> Glycerone phosphate. Reaction R01015 (Desor_5459), as in step 5 of module M00001.
Step 7: Glycerone phosphate + D-Glyceraldehyde 3-phosphate <=> D-Fructose 1,6-bisphosphate. Reaction R01068 (Desor_5543), as in step 4 of module M00001.
Step 8: D-Fructose 1,6-bisphosphate => D-Fructose 6-phosphate. D-Fructose 1,6-bisphosphate + H2O <=> D-Fructose 6-phosphate + Orthophosphate (R00762, EC 3.1.3.11). Catalysed by fructose-1,6-bisphosphatase II: Desor_5541.

Pyruvate oxidation, pyruvate => acetyl-CoA (module M00307, complete in this genome)
Step 1: Pyruvate + Thiamin diphosphate => 2-(alpha-Hydroxyethyl)thiamine diphosphate. Reaction R00014. No gene is listed for this step.
Step 2: 2-(alpha-Hydroxyethyl)thiamine diphosphate + Enzyme N6-(lipoyl)lysine => [Dihydrolipoyllysine-residue acetyltransferase] S-acetyldihydrolipoyllysine + Thiamin diphosphate. Reaction R03270. No gene is listed for this step.
Step 3: [Dihydrolipoyllysine-residue acetyltransferase] S-acetyldihydrolipoyllysine <=> Acetyl-CoA + Enzyme N6-(dihydrolipoyl)lysine. Acetyl-CoA + Enzyme N6-(dihydrolipoyl)lysine <=> CoA + [Dihydrolipoyllysine-residue acetyltransferase] S-acetyldihydrolipoyllysine (R02569, EC 2.3.1.12). Catalysed by pyruvate dehydrogenase E2 component (dihydrolipoyllysine-residue acetyltransferase): Desor_4331.
* Alternative to steps 1-3: Pyruvate => Acetyl-CoA. Pyruvate + CoA + NAD+ <=> Acetyl-CoA + CO2 + NADH + H+ (R00209, EC 1.2.1.104). Catalysed by dihydrolipoyl dehydrogenase: Desor_1246, Desor_4829; pyruvate dehydrogenase E2 component (dihydrolipoyllysine-residue acetyltransferase): Desor_4331. Alternatively: 2 Reduced ferredoxin + Acetyl-CoA + CO2 + 2 H+ <=> 2 Oxidized ferredoxin + Pyruvate + CoA (R01196, EC 1.2.7.1, 1.2.7.11). Catalysed by pyruvate ferredoxin oxidoreductase alpha subunit: Desor_4591; pyruvate ferredoxin oxidoreductase beta subunit: Desor_4590; pyruvate ferredoxin oxidoreductase delta subunit: Desor_4592; pyruvate ferredoxin oxidoreductase gamma subunit: Desor_4589; 2-oxoglutarate/2-oxoacid ferredoxin oxidoreductase subunit alpha: Desor_1056, Desor_1873, Desor_4062; 2-oxoglutarate/2-oxoacid ferredoxin oxidoreductase subunit beta: Desor_1057, Desor_1874, Desor_4061; pyruvate-ferredoxin/flavodoxin oxidoreductase: Desor_0023, Desor_4087. Alternatively: Pyruvate + CoA + Oxidized flavodoxin <=> Acetyl-CoA + CO2 + Reduced flavodoxin (R10866, EC 1.2.8.1). Catalysed by pyruvate-ferredoxin/flavodoxin oxidoreductase: Desor_0023, Desor_4087.
Step 4: Enzyme N6-(dihydrolipoyl)lysine <=> Enzyme N6-(lipoyl)lysine. Enzyme N6-(dihydrolipoyl)lysine + NAD+ <=> Enzyme N6-(lipoyl)lysine + NADH + H+ (R07618, EC 1.8.1.4). Catalysed by dihydrolipoyl dehydrogenase: Desor_1246, Desor_4829.

Further reactions
* beta-D-Glucose => beta-D-Glucose 6-phosphate. ATP + beta-D-Glucose <=> ADP + beta-D-Glucose 6-phosphate (R01600, EC 2.7.1.1). Catalysed by hexokinase: Desor_4530.
* alpha-D-Glucose 6-phosphate <=> beta-D-Glucose 6-phosphate (R02739, EC 5.3.1.9). Catalysed by glucose-6-phosphate isomerase: Desor_3356.
* alpha-D-Glucose 6-phosphate <=> beta-D-Fructose 6-phosphate (R02740, EC 5.3.1.9). Catalysed by glucose-6-phosphate isomerase: Desor_3356.
* D-Fructose 6-phosphate <=> D-Fructose 1,6-bisphosphate. Diphosphate + D-Fructose 6-phosphate <=> Orthophosphate + D-Fructose 1,6-bisphosphate (R00764, EC 2.7.1.90). Catalysed by ATP-dependent phosphofructokinase / diphosphate-dependent phosphofructokinase: Desor_0732.
* Pyruvate <=> Phosphoenolpyruvate. ATP + Pyruvate + H2O <=> AMP + Phosphoenolpyruvate + Orthophosphate (R00199, EC 2.7.9.2). Catalysed by pyruvate, water dikinase: Desor_2514.
* Pyruvate <=> Phosphoenolpyruvate. ATP + Pyruvate + Orthophosphate <=> AMP + Phosphoenolpyruvate + Diphosphate (R00206, EC 2.7.9.1). Catalysed by pyruvate, orthophosphate dikinase: Desor_4985.
* Acetyl-CoA => Acetate. ATP + Acetate + CoA <=> ADP + Acetyl-CoA + Orthophosphate (R00229, EC 6.2.1.13). Catalysed by acetate---CoA ligase (ADP-forming): Desor_1876, Desor_3004, Desor_4353.
* Acetate => Acetyl-CoA. ATP + Acetate + CoA <=> AMP + Diphosphate + Acetyl-CoA (R00235, EC 6.2.1.1). Catalysed by acetyl-CoA synthetase: Desor_4056, Desor_4452.
* Acetaldehyde <=> Acetate. Acetaldehyde + NAD+ + H2O <=> Acetate + NADH + H+ (R00710, EC 1.2.1.3). Catalysed by aldehyde dehydrogenase (NAD+): Desor_4311.
* Ethanol <=> Acetaldehyde. Ethanol + NAD+ <=> Acetaldehyde + NADH + H+ (R00754, EC 1.1.1.1). Catalysed by alcohol dehydrogenase: Desor_1291, Desor_3665.
* D-Glucose 1-phosphate <=> alpha-D-Glucose 6-phosphate (R00959, EC 5.4.2.2). Catalysed by phosphoglucomutase: Desor_3292.

Modules complete in this genome
* Glycolysis, core module involving three-carbon compounds (M00002)
* Gluconeogenesis, oxaloacetate => fructose-6P (M00003)
* Glycolysis (Embden-Meyerhof pathway), glucose => pyruvate (M00001)
* Pyruvate oxidation, pyruvate => acetyl-CoA (M00307)
